[NiFe] hydrogenase maturation in Neptunomonas antarctica

Class: Protein modification. Proteins placed by automatic annotation (unreviewed entries).

Member. Genes: SAMN05421760_103219 (A0A1N7L4L6)
  C-terminal L-cysteinyl-[HypE protein] + carbamoyl phosphate + ATP + H2O = C-terminal S-carboxamide-L-cysteinyl-[HypE protein] + AMP + phosphate + diphosphate + H(+) [RHEA:55636]
